SNCG: predicted functional interactions
Reactome functional interaction network. Organism: Homo sapiens.

- SNCG has a predicted functional interaction (classifier score) with SNCA (0.89).